A KEGG organism pathway
Organism: Shewanella litorisediminis (Prokaryotes > Bacteria > other Gammaproteobacteria > Shewanella)
Derived from the reference map by orthology, which does not show that the pathway is active here.

Reaction sequence 1:
(1) Acetyl-CoA + Oxaloacetate <=> Citrate. Citrate + CoA <=> Acetyl-CoA + H2O + Oxaloacetate (R00351, EC 2.3.3.1). Catalysed by citrate synthase: JQC75_06980.
(2) Citrate <=> cis-Aconitate. Citrate <=> cis-Aconitate + H2O (R01325, EC 4.2.1.3). Catalysed by aconitate hydratase 2 / 2-methylisocitrate dehydratase: acnB (JQC75_01850).
(3) cis-Aconitate <=> Isocitrate. Isocitrate <=> cis-Aconitate + H2O (R01900, EC 4.2.1.3). Catalysed by aconitate hydratase 2 / 2-methylisocitrate dehydratase: acnB.
(4) Isocitrate => Glyoxylate. Isocitrate <=> Succinate + Glyoxylate (R00479, EC 4.1.3.1). Catalysed by isocitrate/methylisocitrate lyase: aceA (JQC75_12265).
(5) Acetyl-CoA + Glyoxylate <=> (S)-Malate. (S)-Malate + CoA <=> Acetyl-CoA + H2O + Glyoxylate (R00472, EC 2.3.3.9). Catalysed by malate synthase: JQC75_12270.
(6) (S)-Malate <=> Oxaloacetate. (S)-Malate + NAD+ <=> Oxaloacetate + NADH + H+ (R00342, EC 1.1.1.37). Catalysed by malate dehydrogenase: mdh (JQC75_03125).

Reaction sequence 2 (genes listed for only part of it):
(1) D-Ribulose 1,5-bisphosphate => 2-Phosphoglycolate + 3-Phospho-D-glycerate. Reaction R03140. No gene is listed for this step.
(2) 2-Phosphoglycolate => Glycolate. 2-Phosphoglycolate + H2O <=> Glycolate + Orthophosphate (R01334, EC 3.1.3.18). Catalysed by phosphoglycolate phosphatase: JQC75_10165, JQC75_17280.
(3) Glycolate + Oxygen <=> Glyoxylate + Hydrogen peroxide. Reaction R00475. No gene is listed for this step.
(4) Hydrogen peroxide => Oxygen. 2 Hydrogen peroxide <=> Oxygen + 2 H2O (R00009, EC 1.11.1.6). Catalysed by catalase: JQC75_03450, JQC75_15135.
(5) From the product of step 3: Glyoxylate + L-Glutamate => 2-Oxoglutarate + Glycine. Glycine + 2-Oxoglutarate <=> Glyoxylate + L-Glutamate (R00372, EC 2.6.1.44). Catalysed by alanine-glyoxylate transaminase / serine-glyoxylate transaminase / serine-pyruvate transaminase: JQC75_16835.
  Alternative to step 5: Glyoxylate => Glycine. L-Alanine + Glyoxylate <=> Pyruvate + Glycine (R00369, EC 2.6.1.44). Catalysed by alanine-glyoxylate transaminase / serine-glyoxylate transaminase / serine-pyruvate transaminase: JQC75_16835.
(6) Glycine => L-Serine. 5,10-Methylenetetrahydrofolate + Glycine + H2O <=> Tetrahydrofolate + L-Serine (R00945, EC 2.1.2.1). Catalysed by glycine hydroxymethyltransferase: JQC75_04880.
(7) L-Serine + Glyoxylate <=> Hydroxypyruvate + Glycine (R00588, EC 2.6.1.45). Catalysed by alanine-glyoxylate transaminase / serine-glyoxylate transaminase / serine-pyruvate transaminase: JQC75_16835.
(8) Hydroxypyruvate => D-Glycerate. D-Glycerate + NAD+ <=> Hydroxypyruvate + NADH + H+ (R01388, EC 1.1.1.29). Catalysed by glycerate dehydrogenase: JQC75_14535.
(9) D-Glycerate => 3-Phospho-D-glycerate. Reaction R01514. No gene is listed for this step.
(10) From the product of step 7: Glycine => Ammonia. Glycine + Tetrahydrofolate + NAD+ <=> 5,10-Methylenetetrahydrofolate + Ammonia + CO2 + NADH + H+ (R01221, EC 1.4.1.27). Catalysed by glycine cleavage system P protein (glycine dehydrogenase): gcvP (JQC75_14095); dihydrolipoyl dehydrogenase: lpdA (JQC75_01825); glycine cleavage system T protein (aminomethyltransferase): gcvT (JQC75_14105); glycine cleavage system H protein: gcvH (JQC75_14100).

Further reactions:
  Acetyl-CoA => Acetoacetyl-CoA. 2 Acetyl-CoA <=> CoA + Acetoacetyl-CoA (R00238, EC 2.3.1.9). Catalysed by acetyl-CoA C-acetyltransferase: JQC75_06750.
  Formate <=> CO2. Formate + NAD+ <=> H+ + CO2 + NADH (R00519, EC 1.17.1.9). Catalysed by formate dehydrogenase major subunit: JQC75_18550, JQC75_18570; formate dehydrogenase iron-sulfur subunit: JQC75_18545, JQC75_18565; formate dehydrogenase subunit gamma: JQC75_18540, JQC75_18560.
  Glycolate <=> Glyoxylate. Glycolate + NAD+ <=> Glyoxylate + NADH + H+ (R00717, EC 1.1.1.29). Catalysed by glycerate dehydrogenase: JQC75_14535.
  L-Glutamate => L-Glutamine. ATP + L-Glutamate + Ammonia <=> ADP + Orthophosphate + L-Glutamine (R00253, EC 6.3.1.2). Catalysed by glutamine synthetase: JQC75_05760, JQC75_13785, glnA (JQC75_17570).
  D-Glycerate <=> 2-Hydroxy-3-oxopropanoate. D-Glycerate + NAD+ <=> 2-Hydroxy-3-oxopropanoate + NADH + H+ (R01745, EC 1.1.1.60). Catalysed by 2-hydroxy-3-oxopropionate reductase: JQC75_10100.
  D-Glycerate <=> 2-Hydroxy-3-oxopropanoate. D-Glycerate + NADP+ <=> 2-Hydroxy-3-oxopropanoate + NADPH + H+ (R01747, EC 1.1.1.60). Catalysed by 2-hydroxy-3-oxopropionate reductase: JQC75_10100.
  D-Glycerate => 2-Phospho-D-glycerate. D-Glycerate + ATP <=> 2-Phospho-D-glycerate + ADP (R08572, EC 2.7.1.165). Catalysed by glycerate 2-kinase: JQC75_05890.
  Acetate => Acetyl-CoA. ATP + Acetate + CoA <=> AMP + Diphosphate + Acetyl-CoA (R00235, EC 6.2.1.1). Catalysed by acetyl-CoA synthetase: acs (JQC75_10625).
  4-Hydroxy-2-oxoglutarate <=> Pyruvate + Glyoxylate (R00470, EC 4.1.3.42). Catalysed by 2-dehydro-3-deoxyphosphogluconate aldolase / (4S)-4-hydroxy-2-oxoglutarate aldolase: JQC75_09140.
  N-Formylderivatives => Formate. 10-Formyltetrahydrofolate + H2O <=> Formate + Tetrahydrofolate (R00944, EC 3.5.1.10). Catalysed by formyltetrahydrofolate deformylase: purU (JQC75_05555).

This pathway is Glyoxylate and dicarboxylate metabolism - Shewanella litorisediminis.
KEGG pathway slit00630
Class: Metabolism > Carbohydrate metabolism

Modules complete in this genome:
  Glyoxylate cycle (M00012)
  Glycine cleavage system (M00621)
